Pathway: Oxidative phosphorylation - Vagococcus lutrae
KEGG pathway vlu00190
Organism: Vagococcus lutrae (Prokaryotes > Bacteria > Bacilli > Vagococcus)
Projected from a reference pathway through KEGG orthologs, so not all of it need apply to this organism.
Only part of this genome's gene assignments is listed here.
Class: Metabolism > Energy metabolism

## Genes
* cydB (M2919_06350): cytochrome bd ubiquinol oxidase subunit II [K00426; EC 7.1.1.7]
* atpB (M2919_00075): F-type H+-transporting ATPase subunit a [K02108]
* atpF (M2919_00085): F-type H+-transporting ATPase subunit b [K02109]
* atpE (M2919_00080): F-type H+-transporting ATPase subunit c [K02110]
* atpA (M2919_00095): F-type H+/Na+-transporting ATPase subunit alpha [K02111; EC 7.1.2.2, 7.2.2.1]
* atpD (M2919_00105): F-type H+/Na+-transporting ATPase subunit beta [K02112; EC 7.1.2.2, 7.2.2.1]
* atpH (M2919_00090): F-type H+-transporting ATPase subunit delta [K02113]
* M2919_02830: V-type ATP synthase subunit E [K02121]
* M2919_02840: V-type ATP synthase subunit I [K02123]
* ppaX (M2919_00205): pyrophosphatase PpaX [K06019; EC 3.6.1.1]

## Modules complete in this genome
* F-type ATPase, prokaryotes and chloroplasts (M00157)
